Lipids in Xanthomonas oryzae pv oryzae PXO99A
Subsystem of EMBL GEMs Xanthomonas oryzae pv oryzae PXO99A, a genome-scale metabolic model of Xanthomonas oryzae pv oryzae PXO99A. It holds 6 reactions and 3 genes.
The model file names no subsystems; reactions are grouped by the subsystem or pathway that their identifiers have in BiGG, VMH, KEGG or MetaCyc, so a group may be only a fragment of its pathway.

1. Acetyl CoA C acyltransferase  decanoyl CoA (ACACT5r_1), EC 2.3.1.16
   Acetyl-CoA + Decanoyl CoA <-> 3-Oxododecanoyl-CoA + CoA  (cytosol)
   Genes: WP_011259172.1

2. Acetyl CoA C acyltransferase  dodecanoyl CoA (ACACT6r_1)
   Acetyl-CoA + Dodecanoyl CoA n C120CoA <-> 3-Oxotetradecanoyl-CoA + CoA  (cytosol)
   Genes: WP_011259172.1

3. Acyl CoA dehydrogenase  2 methylbutnoyl CoA (ACOAD20), EC 1.3.99.2
   O2 + 2 2-Methylbutanoyl-CoA -> 2 H2O + 2 Trans-2-Methylbut-2-enoyl-CoA  (cytosol)
   Genes: WP_012445123.1

4. Acyl CoA dehydrogenase  decanoyl CoA (ACOAD4_1), EC 1.1.1, 1.3.99.3
   NAD+ + Decanoyl CoA <-> Trans-Dec-2-enoyl-CoA + H+ + NADH  (cytosol)
   Genes: WP_012445123.1

5. Acyl CoA dehydrogenase  dodecanoyl CoA (ACOAD5_1)
   NAD+ + Dodecanoyl CoA n C120CoA <-> H+ + NADH + Trans Dodec 2 enoyl CoA  (cytosol)
   Genes: WP_012445123.1

6. 3 hydroxyacyl CoA dehydrogenase (HACOADr)
   NAD+ + 3-Hydroxy-2-methylpropanoate -> H+ + NADH + S Methylmalonate semialdehyde  (cytosol)
   Genes: WP_011259171.1

Genes: WP_011259172.1, WP_012445123.1, WP_011259171.1